Organism: Helianthus annuus
Source: SunflowerCyc enzyme list, placed on PMN pathways by enzyme name (computationally predicted pathway/genome database)

Reactions in order:
1. nicotinamide + H2O => ammonium + nicotinate (EC 3.5.1.19)
   enzyme: nicotinamidase, encoded by HanXRQChr07g0189491, HanXRQChr07g0189431, HanXRQChr07g0189451, HanXRQChr05g0142641, HanXRQChr13g0420761, HanXRQChr14g0446451, HanXRQChr03g0067581, HanXRQChr03g0073931
   follows step 5
2. nicotinate + 5-phospho-α-D-ribose 1-diphosphate + ATP + H2O => β-nicotinate D-ribonucleotide + diphosphate + ADP + phosphate (EC 6.3.4.21)
   enzyme: nicotinate phosphoribosyltransferase, encoded by HanXRQChr16g0531001, HanXRQChr07g0187961, HanXRQChr12g0381311, HanXRQChr14g0449051
3. β-nicotinate D-ribonucleotide + ATP + H+ => nicotinate adenine dinucleotide + diphosphate (EC 2.7.7.18)
   enzyme: nicotinate-mononucleotide adenylyltransferase, encoded by HanXRQChr03g0074031
4. ATP + nicotinate adenine dinucleotide + L-glutamine + H2O => H+ + L-glutamate + AMP + diphosphate + NAD+ (EC 6.3.5.1)
   enzyme: NAD+ synthetase, glutamine dependent, encoded by HanXRQChr06g0166321, HanXRQChr03g0083671
5. a [histone]-N6-acetyl-L-lysine + NAD+ + H2O => a [histone]-L-lysine + 2''-O-acetyl-ADP-ribose + nicotinamide (EC 2.3.1.286)
   no enzyme is linked to this step in the database

Genes (15): HanXRQChr07g0189491, HanXRQChr07g0189431, HanXRQChr07g0189451, HanXRQChr05g0142641, HanXRQChr13g0420761, HanXRQChr14g0446451, HanXRQChr03g0067581, HanXRQChr03g0073931, HanXRQChr16g0531001, HanXRQChr07g0187961, HanXRQChr12g0381311, HanXRQChr14g0449051, HanXRQChr03g0074031, HanXRQChr06g0166321, HanXRQChr03g0083671

This is the pathway NAD salvage pathway V (PNC V cycle)

Identifier: PWY3O-4107
Synonyms: Preiss-Handler pathway
Pathway class: NAD Biosynthesis
Linked pathways: β-nicotinate D-ribonucleotide -> NAD de novo biosynthesis II (from tryptophan) -> nicotinate riboside salvage pathway I; nicotinamide -> nicotinamide riboside salvage pathway II; NAD+ -> NAD salvage pathway IV (from nicotinamide riboside)
Evidence in the reference record: computational
References: PMID 11884393

Summary (from the reference record of this pathway):
Nicotinamide adenine dinucleotide (NAD) is an essential cofactor for cellular redox reactions and energy metabolism. NAD also has been shown to be an important substrate in a variety of biological processes, including transcriptional regulation, DNA repair, calcium-dependent signaling pathways, calorie-restriction-mediated life-span extension and age-associated diseases [PMID 12736687, 12648681]. NAD appears to affect these processes by regulating the Sir2p family of NAD-dependent deacetylases (Sirtuins) [PMID 12648681]. 

There are a number of pathways for NAD biosynthesis. In yeast and most other organisms, the two major pathways are de novo synthesis of NAD (the de novo pathway) and regeneration of NAD from its nicotinamide degradation products (the NAD salvage pathway) [PMID 12972620, 12648681]. NAD is synthesized de novo from tryptophan via kynurenine [PMID 12972620]. In this pathway tryptophan is converted to nicotinic acid mononucleotide (NAMN) in 6 enzymatic steps (catalyzed by Bna1-2p, and Bna4-7p) and one non-enzymatic step [PMID 12972620]. At NAMN the de novo pathway converges with the NAD salvage pathway and the last two steps to NAD are shared [PMID 12972620, 12648681]. In the yeast NAD salvage pathway, the vitamin precursors nicotinamide and nicotinic acid are converted to NAMN, the point of convergence with the de novo pathway [PMID 12648681]. The steps from nicotinic acid to NAD were elucidated by Preiss and Handler and are sometimes referred to as the Preiss-Handler pathway [PMID 13416279, 13563526]. Yeast can also import extracellular nicotinic acid into the cell by the permease Tna1p and then convert it into NAD via the Preiss-Handler pathway [PMID 12648681].

There are four additional pathways for synthesizing NAD in yeast: two salvage pathways from the vitamin precursor nicotinamide riboside (NR) and two salvage pathways from nicotinic acid riboside (NaR) [PMID 15137942, 17482543, 17914902]. Three of these salvage pathways converge first with the NAD salvage pathway and then with the de novo pathway, while the fourth, the NR salvage pathway I, is independent of both of these pathways. In the NR salvage pathway I, NR is phosphorylated to nicotinamide mononucleotide by the kinase Nrk1p, and then adenylated to NAD by Nma1p or Nma2p [PMID 15137942]. Bacteria such as Haemophilus influenza that lack the enzymes of the de novo and Preiss-Handler pathway can synthesize NAD from NR and nicotinamide mononucleotide as well [PMID 15137942]. Humans also appear to have this NR salvage pathway [PMID 15137942]. Yeast have a second NR salvage pathway (NR salvage pathway II) that is independent of Nrk1p; in NR salvage pathway II NR is split into a ribosyl product and nicotinamide, which is subsequently converted to NAD via enzymes of the NAD salvage pathway and de novo pathway [PMID 17482543]. The initial steps in the two NaR salvage pathways are similar to those of the NR salvage pathways and are catalyzed by the same enzymes; Nrk1p catalyzes the first step in the NR and NaR salvage pathways I and Urh1p and Pnp1p catalyze the first steps of the NR and NaR salvage pathways II [PMID 17914902].
